Aminobenzoate degradation in Brucella abortus (strain 2308)
Subsystem of Path2Models BMID000000141709, a genome-scale metabolic model of Brucella abortus (strain 2308). It holds 12 reactions and 10 genes.
The model assigns no subsystems; reactions are grouped by the KEGG pathway of their KEGG reaction, so a group may be only a fragment of its pathway. Arrows are two-way because the pipeline did not curate directions.

1. (S)-3-Hydroxybutanoyl-CoA hydro-lyase (MNXR1863_i), EC 4.2.1.-, 4.2.1.116, 4.2.1.17, 4.2.1.55
   H2O + crotonoyl-CoA(4-) <=> (S)-3-hydroxybutanoyl-CoA(4-)  (intracellular)
   Genes: BAB1_2185 or BAB2_0444
   KEGG R03026

2. R07833 (MNXR60528_i), EC 2.3.1.-
   CoA + 3-hydroxy-5- oxohexanoyl-CoA <=> acetyl-CoA(4-) + (S)-3-hydroxybutanoyl-CoA(4-)  (intracellular)
   Genes: BAB1_1904
   KEGG R07833

3. 4-Nitrophenyl phosphate phosphohydrolase (MNXR6332_i), EC 3.1.3.1, 3.1.3.2, 3.1.3.41
   H2O + 4-nitrophenyl phosphate <=> H(+) + 4-nitrophenolate + phosphate  (intracellular)
   Genes: BAB1_1222
   KEGG R03024

4. R07697 (MNXR17476_i), EC 1.14.-.-
   boric acid + phenol <=> phenylboronic acid + dioxygen  (intracellular)
   Genes: BAB2_0833
   KEGG R07697

5. R06851 (MNXR16938_i), EC 1.14.13.-
   H2O + NADP(+) + benzene-1,2,4-triol <=> H(+) + hydroquinone + dioxygen + NADPH  (intracellular)
   Genes: BAB1_1090
   KEGG R06851

6. R05265 (MNXR15996_i), EC 1.14.-.-
   3 H(+) + 2-hydroxy-4-nitrophenolate + dioxygen <=> nitrite + H2O + benzene-1,2,4-triol  (intracellular)
   Genes: BAB2_0833
   KEGG R05265

7. nitrobenzene 1,2-dioxygenase (MNXR17485_i), EC 1.14.-.-
   H(+) + dioxygen + nitrobenzene <=> nitrite + catechol  (intracellular)
   Genes: BAB2_0833
   KEGG R07706

8. Anthranilate,NADH:oxygen oxidoreductase (1,2-hydroxylating, deaminating, decarboxylating) (MNXR6101_i), EC 1.14.12.1
   3 H(+) + NADH(2-) + anthranilate + dioxygen <=> CO(2) + NH4(+) + catechol + NAD(+)  (intracellular)
   Genes: BAB2_0511
   KEGG R00823

9. Anthranilate,NADPH:oxygen oxidoreductase (1,2-hydroxylating, deaminating, decarboxylating) (MNXR5836_i), EC 1.14.12.1
   3 H(+) + anthranilate + dioxygen + NADPH <=> CO(2) + NH4(+) + catechol + NADP(+)  (intracellular)
   Genes: BAB2_0511
   KEGG R00825

10. aniline dioxygenase (MNXR17479_i), EC 1.14.-.-
   dioxygen + aniline <=> NH4(+) + catechol  (intracellular)
   Genes: BAB2_0833
   KEGG R07700

11. Acylamide aminohydrolase (MNXR9831_i), EC 3.5.1.13, 3.5.1.4, 3.5.5.1
   H2O + benzamide <=> NH4(+) + benzoate  (intracellular)
   Genes: BAB2_0097 or BAB2_1061
   KEGG R05590

12. mandelate racemase (MNXR6778_i), EC 5.1.2.2
   (S)-mandelate <=> (R)-mandelate  (intracellular)
   Genes: MetaCyc_GJOQ_246_MONOMER
   KEGG R03791